Protein homeostasis > protein repair
Cucumis sativus, MapMan bin assignment (MapMan store resource 536)

Identifier: 19.6
Parent bin: Protein homeostasis
Child terms with annotated genes: Protein homeostasis > protein repair > protein-L-isoaspartate methyltransferase (1)

Protein homeostasis > protein repair > protein-L-isoaspartate methyltransferase (1):
csav3_1g000930
